Galactose metabolism in Anabarilius grahami

Class: Carbohydrate metabolism. Proteins placed by automatic annotation (unreviewed entries).

Member: aldose 1-epimerase (EC 5.1.3.3). Genes: DPX16_10041 (A0A3N0XX86)
  alpha-D-glucose = beta-D-glucose [RHEA:10264]
  alpha-D-galactose = beta-D-galactose [RHEA:28675]
